MapMan bin: RNA biosynthesis > RNA polymerase II-dependent transcription > transcription co-activation > SAGA complex > HAT histone acetyltransferase module > component SGF29
Species: Populus trichocarpa
Database: MapMan bin assignment (PLAZA 5.0)
Identifier: 15.3.4.3.1.4
Parent bin: RNA biosynthesis > RNA polymerase II-dependent transcription > transcription co-activation > SAGA complex > HAT histone acetyltransferase module

Genes assigned to this bin (1):
- LOC7487883 (SAGA-associated factor 29 homolog A)
